Organism: Davidia involucrata
Source: MapMan bin assignment (PLAZA 5.0)

Mitochondrial ribosome (68):
Dinv02539, Dinv04043, Dinv05126, Dinv05254, Dinv06515, Dinv06674, Dinv06676, Dinv07561, Dinv07682, Dinv09930, Dinv11485, Dinv12378, Dinv12385, Dinv12627, Dinv13189, Dinv13838, Dinv13875, Dinv17441, Dinv17478, Dinv18018, Dinv18903, Dinv20649, Dinv21061, Dinv21544, Dinv21908,
Dinv22240, Dinv23312, Dinv23520, Dinv24771, Dinv25067, Dinv25093, Dinv25814, Dinv26936, Dinv27376, Dinv28316, Dinv28648, Dinv29371, Dinv29507, Dinv30096, Dinv30242, Dinv30485, Dinv30825, Dinv31375, Dinv31498, Dinv32905, Dinv33347, Dinv33365, Dinv33811, Dinv34779, Dinv36089,
Dinv36517, Dinv36778, Dinv37839, Dinv38468, Dinv39622, Dinv40032, Dinv40197, Dinv40349, Dinv40406, Dinv40563, Dinv41117, Dinv41416, Dinv41504, Dinv41818, Dinv42332, Dinv43956, Dinv44441, Dinv44648

Plastidial ribosome (57):
Dinv32962, Dinv40577, Dinv38468, Dinv05442, Dinv33347, Dinv39370, Dinv35030, Dinv44245, Dinv41601, Dinv43957, Dinv43283, Dinv17562, Dinv35079, Dinv01221, Dinv34405, Dinv23444, Dinv29211, Dinv38021, Dinv22319, Dinv37500, Dinv14826, Dinv43411, Dinv13195, Dinv15126, Dinv28764,
Dinv10318, Dinv16227, Dinv39443, Dinv03385, Dinv42817, Dinv21111, Dinv04624, Dinv14938, Dinv43909, Dinv18771, Dinv41988, Dinv31375, Dinv43474, Dinv09310, Dinv34755, Dinv27376, Dinv14463, Dinv21082, Dinv33477, Dinv21690, Dinv41712, Dinv00377, Dinv20203, Dinv40842, Dinv38813,
Dinv27088, Dinv17326, Dinv13366, Dinv33936, Dinv28863, Dinv25656, Dinv26490

Translation initiation (7):
Dinv14869, Dinv21344, Dinv26637, Dinv38874, Dinv41924, Dinv42835, Dinv43264

Translation elongation (13):
Dinv13469, Dinv16978, Dinv20595, Dinv21590, Dinv25723, Dinv26631, Dinv32967, Dinv38366, Dinv38367, Dinv38522, Dinv41639, Dinv44101, Dinv44469

Translation termination (10):
Dinv26832, Dinv18689, Dinv34761, Dinv44215, Dinv32928, Dinv30293, Dinv33014, Dinv33361, Dinv21370, Dinv25675

Peptide deformylation (1):
Dinv35082

MapMan bin: Protein biosynthesis > organelle machinery
Identifier: 17.7
Parent bin: Protein biosynthesis
Child terms with annotated genes: Protein biosynthesis > organelle machinery > mitochondrial ribosome (68); Protein biosynthesis > organelle machinery > plastidial ribosome (57); Protein biosynthesis > organelle machinery > translation initiation (7); Protein biosynthesis > organelle machinery > translation elongation (13); Protein biosynthesis > organelle machinery > translation termination (10); Protein biosynthesis > organelle machinery > peptide deformylation (1)
